Amino sugar and nucleotide sugar metabolism - Orbus mooreae
KEGG pathway omo00520
Organism: Orbus mooreae (Prokaryotes > Bacteria > other Gammaproteobacteria > Orbus)
Derived from the reference map by orthology, which does not show that the pathway is active here.
Class: Metabolism > Glycan biosynthesis and metabolism

UDP-MurNAc biosynthesis, Fru-6P => UDP-MurNAc (module M00995, complete in this genome)
1) D-Fructose 6-phosphate => D-Glucosamine 6-phosphate. L-Glutamine + D-Fructose 6-phosphate <=> L-Glutamate + D-Glucosamine 6-phosphate (R00768, EC 2.6.1.16). Catalysed by glutamine---fructose-6-phosphate transaminase (isomerizing): glmS (RHO11_09410).
2) D-Glucosamine 6-phosphate <=> alpha-D-Glucosamine 1-phosphate. alpha-D-Glucosamine 1-phosphate <=> D-Glucosamine 6-phosphate (R02060, EC 5.4.2.10). Catalysed by phosphoglucosamine mutase: glmM (RHO11_11605).
3) alpha-D-Glucosamine 1-phosphate => N-Acetyl-alpha-D-glucosamine 1-phosphate. Acetyl-CoA + alpha-D-Glucosamine 1-phosphate <=> CoA + N-Acetyl-alpha-D-glucosamine 1-phosphate (R05332, EC 2.3.1.157). Catalysed by bifunctional UDP-N-acetylglucosamine pyrophosphorylase / glucosamine-1-phosphate N-acetyltransferase: glmU (RHO11_09405).
4) N-Acetyl-alpha-D-glucosamine 1-phosphate => UDP-N-acetyl-alpha-D-glucosamine. UTP + N-Acetyl-alpha-D-glucosamine 1-phosphate <=> Diphosphate + UDP-N-acetyl-alpha-D-glucosamine (R00416, EC 2.7.7.23). Catalysed by bifunctional UDP-N-acetylglucosamine pyrophosphorylase / glucosamine-1-phosphate N-acetyltransferase: glmU.
5) UDP-N-acetyl-alpha-D-glucosamine => UDP-N-acetyl-3-(1-carboxyvinyl)-D-glucosamine. Phosphoenolpyruvate + UDP-N-acetyl-alpha-D-glucosamine <=> UDP-N-acetyl-3-(1-carboxyvinyl)-D-glucosamine + Orthophosphate (R00660, EC 2.5.1.7). Catalysed by UDP-N-acetylglucosamine 1-carboxyvinyltransferase: murA (RHO11_07585).
6) UDP-N-acetyl-3-(1-carboxyvinyl)-D-glucosamine => UDP-N-acetylmuramate. UDP-N-acetylmuramate + NAD+ <=> UDP-N-acetyl-3-(1-carboxyvinyl)-D-glucosamine + NADH + H+ (R03191, EC 1.3.1.98). Catalysed by UDP-N-acetylmuramate dehydrogenase: murB (RHO11_05815). Alternatively: UDP-N-acetylmuramate + NADP+ <=> UDP-N-acetyl-3-(1-carboxyvinyl)-D-glucosamine + NADPH + H+ (R03192, EC 1.3.1.98). Catalysed by UDP-N-acetylmuramate dehydrogenase: murB.

UDP-Glc biosynthesis, Glc => UDP-Glc (module M00549, complete in this genome)
1) alpha-D-Glucose => alpha-D-Glucose 6-phosphate. ATP + alpha-D-Glucose <=> ADP + alpha-D-Glucose 6-phosphate (R01786, EC 2.7.1.2). Catalysed by glucokinase: RHO11_02975.
2) alpha-D-Glucose 6-phosphate <=> D-Glucose 1-phosphate. D-Glucose 1-phosphate <=> alpha-D-Glucose 6-phosphate (R00959, EC 5.4.2.2). Catalysed by phosphoglucomutase: pgm (RHO11_06345).
3) D-Glucose 1-phosphate <=> UDP-glucose. UTP + D-Glucose 1-phosphate <=> Diphosphate + UDP-glucose (R00289, EC 2.7.7.9). Catalysed by UTP--glucose-1-phosphate uridylyltransferase: galU (RHO11_13000).

GDP-Man biosynthesis, Fru-6P => GDP-Man (module M01000, complete in this genome)
1) D-Fructose 6-phosphate <=> D-Mannose 6-phosphate. D-Mannose 6-phosphate <=> D-Fructose 6-phosphate (R00772, EC 5.3.1.8). Catalysed by mannose-6-phosphate isomerase: manA (RHO11_05530).
2) D-Mannose 6-phosphate <=> D-Mannose 1-phosphate (R01818, EC 5.4.2.8). Catalysed by phosphomannomutase: cpsG (RHO11_07550).
3) D-Mannose 1-phosphate <=> GDP-mannose. GTP + D-Mannose 1-phosphate <=> Diphosphate + GDP-mannose (R00885, EC 2.7.7.13). Catalysed by mannose-1-phosphate guanylyltransferase: RHO11_07555.

UDP-Gal biosynthesis, Gal => UDP-Gal (module M00554, complete in this genome)
1) alpha-D-Galactose => alpha-D-Galactose 1-phosphate. ATP + alpha-D-Galactose <=> ADP + alpha-D-Galactose 1-phosphate (R01092, EC 2.7.1.6). Catalysed by galactokinase: galK (RHO11_02770).
2) alpha-D-Galactose 1-phosphate <=> UDP-alpha-D-galactose. UDP-glucose + alpha-D-Galactose 1-phosphate <=> D-Glucose 1-phosphate + UDP-alpha-D-galactose (R00955, EC 2.7.7.12). Catalysed by UDPglucose--hexose-1-phosphate uridylyltransferase: galT (RHO11_02765).

Further reactions
  1,6-Anhydro-N-acetyl-beta-muramate => N-Acetylmuramic acid 6-phosphate. ATP + 1,6-Anhydro-N-acetyl-beta-muramate + H2O <=> ADP + N-Acetylmuramic acid 6-phosphate (R12755, EC 2.7.1.170). Catalysed by anhydro-N-acetylmuramic acid kinase: RHO11_08955.
  N-Acetyl-D-glucosamine => N-Acetyl-D-glucosamine 6-phosphate. ATP + N-Acetyl-D-glucosamine <=> ADP + N-Acetyl-D-glucosamine 6-phosphate (R01201, EC 2.7.1.59). Catalysed by N-acetylglucosamine kinase: nagK (RHO11_04320).
  UDP-glucose <=> UDP-alpha-D-galactose (R00291, EC 5.1.3.2). Catalysed by UDP-glucose 4-epimerase: galE (RHO11_02760), galE (RHO11_12800).
  D-Glucosamine 6-phosphate => D-Fructose 6-phosphate. D-Glucosamine 6-phosphate + H2O <=> D-Fructose 6-phosphate + Ammonia (R00765, EC 3.5.99.6). Catalysed by glucosamine-6-phosphate deaminase: nagB (RHO11_09185).
  N-Acetyl-D-glucosamine 6-phosphate => D-Glucosamine 6-phosphate. N-Acetyl-D-glucosamine 6-phosphate + H2O <=> D-Glucosamine 6-phosphate + Acetate (R02059, EC 3.5.1.25). Catalysed by N-acetylglucosamine-6-phosphate deacetylase: nagA (RHO11_09180).
  N-Acetyl-D-glucosamine => N-Acetyl-D-glucosamine 6-phosphate. Protein N(pi)-phospho-L-histidine + N-Acetyl-D-glucosamine <=> Protein histidine + N-Acetyl-D-glucosamine 6-phosphate (R05199, EC 2.7.1.193). Catalysed by sugar PTS system EIIA component: RHO11_00540, crr (RHO11_09570).
  Chitobiose => N-Acetyl-D-glucosamine. Chitobiose + H2O <=> 2 N-Acetyl-D-glucosamine (R00022, EC 3.2.1.52). Catalysed by beta-N-acetylhexosaminidase: nagZ (RHO11_03090), RHO11_12945.
  N-Acetylmuramic acid 6-phosphate <=> N-Acetyl-D-glucosamine 6-phosphate. (R)-Lactate + N-Acetyl-D-glucosamine 6-phosphate <=> N-Acetylmuramic acid 6-phosphate + H2O (R08555, EC 4.2.1.126). Catalysed by N-acetylmuramic acid 6-phosphate etherase: murQ (RHO11_12975).
  N-Acetylmuramate => N-Acetylmuramic acid 6-phosphate. N-Acetylmuramate + Protein N(pi)-phospho-L-histidine <=> N-Acetylmuramic acid 6-phosphate + Protein histidine (R08559, EC 2.7.1.192). Catalysed by sugar PTS system EIIA component: RHO11_00540, crr; N-acetylmuramic acid PTS system EIICB component: murP (RHO11_12980).
  alpha-D-Glucose 6-phosphate <=> beta-D-Fructose 6-phosphate (R02740, EC 5.3.1.9). Catalysed by glucose-6-phosphate isomerase: pgi (RHO11_09575).
  alpha-D-Glucose 6-phosphate <=> D-Fructose 6-phosphate (R13199, EC 5.3.1.9). Catalysed by glucose-6-phosphate isomerase: pgi.
  D-Glucose 1-phosphate => dTDP-glucose. dTTP + D-Glucose 1-phosphate <=> Diphosphate + dTDP-glucose (R02328, EC 2.7.7.24). Catalysed by glucose-1-phosphate thymidylyltransferase: rfbA (RHO11_07540).
  D-Mannose => D-Mannose 6-phosphate. Protein N(pi)-phospho-L-histidine + D-Mannose <=> Protein histidine + D-Mannose 6-phosphate (R02630, EC 2.7.1.191). Catalysed by mannose PTS system EIIA component: RHO11_10015; mannose PTS system EIIAB component: RHO11_05510; mannose PTS system EIIC component: RHO11_05515; mannose PTS system EIID component: RHO11_05520.
  D-Fructose => D-Fructose 6-phosphate. ATP + D-Fructose <=> ADP + D-Fructose 6-phosphate (R00760, EC 2.7.1.4). Catalysed by fructokinase: RHO11_02670, RHO11_04640.
  D-Glucose => alpha-D-Glucose 6-phosphate. Protein N(pi)-phospho-L-histidine + D-Glucose <=> Protein histidine + alpha-D-Glucose 6-phosphate (R02738, EC 2.7.1.199). Catalysed by sugar PTS system EIIA component: RHO11_00540, crr; maltose/glucose PTS system EIICB component: malX (RHO11_09620).

Modules complete in this genome
  UDP-Glc biosynthesis, Glc => UDP-Glc (M00549)
  UDP-Gal biosynthesis, Gal => UDP-Gal (M00554)
  UDP-GlcNAc biosynthesis, prokaryotes, Fru-6P => UDP-GlcNAc (M00909)
  UDP-MurNAc biosynthesis, Fru-6P => UDP-MurNAc (M00995)
  GDP-Man biosynthesis, Fru-6P => GDP-Man (M01000)
